Adenosylcobalamin biosynthesis in Syntrophotalea carbinolica DSM 2380

Class: Cofactor biosynthesis. Proteins placed by automatic annotation (unreviewed entries).

Sub-pathway: adenosylcobalamin from cob(II)yrinate a,c-diamide
Step 2 of 7: corrinoid adenosyltransferase (EC 2.5.1.17). Genes: cobA-2 (Pcar_3106, Q39ZW6), cobA-1 (Pcar_0482, Q3A7A2)
  2 cob(II)yrinate a,c diamide + reduced [electron-transfer flavoprotein] + 2 ATP = 2 adenosylcob(III)yrinate a,c-diamide + 2 triphosphate + oxidized [electron-transfer flavoprotein] + 3 H(+) [RHEA:11528]
  2 cob(II)alamin + reduced [electron-transfer flavoprotein] + 2 ATP = 2 adenosylcob(III)alamin + 2 triphosphate + oxidized [electron-transfer flavoprotein] + 3 H(+) [RHEA:28671]
Step 5 of 7: adenosylcobinamide-phosphate guanylyltransferase (EC 2.7.7.62); adenosylcobinamide kinase (EC 2.7.1.156). Genes: cobU (Pcar_0487, Q3A797)
  adenosylcob(III)inamide phosphate + GTP + H(+) = adenosylcob(III)inamide-GDP + diphosphate [RHEA:22712]
  adenosylcob(III)inamide + GTP = adenosylcob(III)inamide phosphate + GDP + H(+) [RHEA:15765]
  adenosylcob(III)inamide + ATP = adenosylcob(III)inamide phosphate + ADP + H(+) [RHEA:15769]
Step 7 of 7: adenosylcobinamide-GDP ribazoletransferase (EC 2.7.8.26). Genes: cobS (Pcar_0485, Q3A799)
  alpha-ribazole + adenosylcob(III)inamide-GDP = adenosylcob(III)alamin + GMP + H(+) [RHEA:16049]
  alpha-ribazole 5'-phosphate + adenosylcob(III)inamide-GDP = adenosylcob(III)alamin 5'-phosphate + GMP + H(+) [RHEA:23560]

Not placed at a step:
Member: threonine-phosphate decarboxylase (EC 4.1.1.81). Genes: cobQ (Pcar_0484, Q3A7A0)
  O-phospho-L-threonine + H(+) = (R)-1-aminopropan-2-yl phosphate + CO2 [RHEA:11492]
Other members. Genes: cbiET (Pcar_2739, Q3A0Y3), cbiB (Pcar_0483, Q3A7A1), cbiC (Pcar_0480, Q3A7A4), cbiL (Pcar_0476, Q3A7A8), cbiE (Pcar_0474, Q3A7B0), cbiF (Pcar_0473, Q3A7B1), cbiH-2 (Pcar_0471, Q3A7B3), cbiJ (Pcar_0470, Q3A7B4)
